# Cysteine and methionine metabolism - Plesiomonas shigelloides
KEGG pathway pshi00270
Organism: Plesiomonas shigelloides (Prokaryotes > Bacteria > Enterobacteria > Plesiomonas)
Genes are placed on KEGG's reference pathway by orthology. The organism may not use every step.
Only part of this genome's gene assignments is listed here.
Class: Metabolism > Amino acid metabolism

Cysteine and methionine are sulfur-containing amino acids. Cysteine is synthesized from serine through different pathways in different organism groups. In bacteria and plants, cysteine is converted from serine (via acetylserine) by transfer of hydrogen sulfide. In animals, methionine-derived homocysteine is used as sulfur source and its condensation product with serine (cystathionine) is converted to cysteine. Cysteine is metabolized to pyruvate in multiple routes. Methionine is an essential amino acid, which animals cannot synthesize. In bacteria and plants, methionine is synthesized from aspartate. S-Adenosylmethionine (SAM), synthesized from methionine and ATP, is a methyl group donor in many important transfer reactions including DNA methylation for regulation of gene expression. SAM may also be used to regenerate methionine in the methionine salvage pathway.

Methionine biosynthesis, aspartate => homoserine => methionine (module M00017, complete in this genome):
(1) L-Aspartate => 4-Phospho-L-aspartate. ATP + L-Aspartate <=> ADP + 4-Phospho-L-aspartate (R00480, EC 2.7.2.4). Catalysed by aspartate kinase: lysC (SAMEA2665130_2992); bifunctional aspartokinase / homoserine dehydrogenase 1: thrA (SAMEA2665130_2630); bifunctional aspartokinase / homoserine dehydrogenase 2: metL (SAMEA2665130_2843).
(2) 4-Phospho-L-aspartate => L-Aspartate 4-semialdehyde. L-Aspartate 4-semialdehyde + Orthophosphate + NADP+ <=> 4-Phospho-L-aspartate + NADPH + H+ (R02291, EC 1.2.1.11). Catalysed by aspartate-semialdehyde dehydrogenase: asd (SAMEA2665130_0162).
(3) L-Aspartate 4-semialdehyde <=> L-Homoserine. L-Homoserine + NAD+ <=> L-Aspartate 4-semialdehyde + NADH + H+ (R01773, EC 1.1.1.3). Catalysed by bifunctional aspartokinase / homoserine dehydrogenase 1: thrA; bifunctional aspartokinase / homoserine dehydrogenase 2: metL. Alternatively: L-Homoserine + NADP+ <=> L-Aspartate 4-semialdehyde + NADPH + H+ (R01775, EC 1.1.1.3). Catalysed by bifunctional aspartokinase / homoserine dehydrogenase 1: thrA; bifunctional aspartokinase / homoserine dehydrogenase 2: metL.
(4) L-Homoserine <=> O-Succinyl-L-homoserine. Succinyl-CoA + L-Homoserine <=> CoA + O-Succinyl-L-homoserine (R01777, EC 2.3.1.46). Catalysed by homoserine O-succinyltransferase/O-acetyltransferase: metA (SAMEA2665130_2995).
(5) O-Succinyl-L-homoserine => L-Cystathionine. O-Succinyl-L-homoserine + L-Cysteine <=> L-Cystathionine + Succinate (R03260, EC 2.5.1.48). Catalysed by cystathionine gamma-synthase: metB (SAMEA2665130_2844).
(6) From the product of step 3: L-Homoserine => O-Phospho-L-homoserine. ATP + L-Homoserine <=> ADP + O-Phospho-L-homoserine (R01771, EC 2.7.1.39). Catalysed by homoserine kinase: thrB (SAMEA2665130_2629).
(7) O-Phospho-L-homoserine => L-Cystathionine. Reaction R13363.
(8) L-Cystathionine => L-Homocysteine. L-Cystathionine + H2O <=> L-Homocysteine + Ammonia + Pyruvate (R01286, EC 4.4.1.13). Catalysed by cysteine-S-conjugate beta-lyase: patB (SAMEA2665130_1115).
(9) L-Homocysteine => L-Methionine. 5-Methyltetrahydrofolate + L-Homocysteine <=> Tetrahydrofolate + L-Methionine (R00946, EC 2.1.1.13). Catalysed by 5-methyltetrahydrofolate--homocysteine methyltransferase: metH (SAMEA2665130_2993). Alternatively: 5-Methyltetrahydropteroyltri-L-glutamate + L-Homocysteine <=> Tetrahydropteroyltri-L-glutamate + L-Methionine (R04405, EC 2.1.1.14). Catalysed by 5-methyltetrahydropteroyltriglutamate--homocysteine methyltransferase: metE (SAMEA2665130_1218).

Cysteine biosynthesis, serine => cysteine (module M00021, complete in this genome):
(1) L-Serine <=> O-Acetyl-L-serine. L-Serine + Acetyl-CoA <=> O-Acetyl-L-serine + CoA (R00586, EC 2.3.1.30). Catalysed by serine O-acetyltransferase: cysE (SAMEA2665130_2872).
(2) O-Acetyl-L-serine + Hydrogen sulfide => L-Cysteine. O-Acetyl-L-serine + Hydrogen sulfide <=> L-Cysteine + Acetate (R00897, EC 2.5.1.47). Catalysed by cysteine synthase: cysK (SAMEA2665130_0710), cysM (SAMEA2665130_2026).

Cysteine biosynthesis, methionine => cysteine (module M00609, partly present):
(1) L-Methionine => S-Adenosyl-L-methionine. Orthophosphate + Diphosphate + S-Adenosyl-L-methionine <=> ATP + L-Methionine + H2O (R00177, EC 2.5.1.6). Catalysed by S-adenosylmethionine synthetase: metK (SAMEA2665130_2498).
(2) S-Adenosyl-L-methionine => S-Adenosyl-L-homocysteine. Reaction R10404.
(3) S-Adenosyl-L-homocysteine => S-Ribosyl-L-homocysteine. S-Adenosyl-L-homocysteine + H2O <=> S-Ribosyl-L-homocysteine + Adenine (R00194, EC 3.2.2.9). Catalysed by adenosylhomocysteine nucleosidase: mtnN (SAMEA2665130_2641).
(4) S-Ribosyl-L-homocysteine => L-Homocysteine. S-Ribosyl-L-homocysteine <=> (S)-4,5-Dihydroxypentane-2,3-dione + L-Homocysteine (R01291, EC 4.4.1.21). Catalysed by S-ribosylhomocysteine lyase: luxS (SAMEA2665130_2320).
(5) L-Homocysteine => L-Cystathionine. Reaction R10305.
(6) L-Cystathionine <=> L-Cysteine. Reaction R01001.

Further reactions:
5'-Methylthioadenosine => 5-Methylthio-D-ribose. 5'-Methylthioadenosine + H2O <=> Adenine + 5-Methylthio-D-ribose (R01401, EC 3.2.2.9). Catalysed by adenosylhomocysteine nucleosidase: mtnN.
5'-Methylthioadenosine => S-Methyl-5-thio-D-ribose 1-phosphate. 5'-Methylthioadenosine + Orthophosphate <=> Adenine + S-Methyl-5-thio-D-ribose 1-phosphate (R01402, EC 2.4.2.28). Catalysed by purine-nucleoside/S-methyl-5'-thioadenosine phosphorylase / adenosine deaminase: yfiH (SAMEA2665130_2298).
S-Adenosyl-L-methionine => S-Adenosyl-L-homocysteine. S-Adenosyl-L-methionine + DNA cytosine <=> S-Adenosyl-L-homocysteine + 5-Methylcytosine in DNA (R04858, EC 2.1.1.37). Catalysed by DNA (cytosine-5)-methyltransferase 1: dcm (SAMEA2665130_1421).
5'-Methylthioadenosine => 5'-S-Methyl-5'-thioinosine. 5'-Methylthioadenosine + H2O <=> 5'-S-Methyl-5'-thioinosine + Ammonia (R09660, EC 3.5.4.31). Catalysed by 5-methylthioadenosine/S-adenosylhomocysteine deaminase: mtaD (SAMEA2665130_1158), triA (SAMEA2665130_2538).
S-Inosyl-L-homocysteine => S-Adenosyl-L-homocysteine. S-Adenosyl-L-homocysteine + H2O <=> S-Inosyl-L-homocysteine + Ammonia (R00193, EC 3.5.4.28). Catalysed by 5-methylthioadenosine/S-adenosylhomocysteine deaminase: mtaD, triA.
L-Homoserine => O-Acetyl-L-homoserine. Acetyl-CoA + L-Homoserine <=> CoA + O-Acetyl-L-homoserine (R01776, EC 2.3.1.31). Catalysed by homoserine O-succinyltransferase/O-acetyltransferase: metA.
O-Acetyl-L-homoserine => L-Homocysteine. O-Acetyl-L-homoserine + Thiosulfate + Thioredoxin + H+ <=> L-Homocysteine + Sulfite + Thioredoxin disulfide + Acetate (R02026). Catalysed by cystathionine gamma-synthase: metB.
O-Acetyl-L-homoserine => L-Cystathionine. O-Acetyl-L-homoserine + L-Cysteine <=> L-Cystathionine + Acetate (R03217, EC 2.5.1.48). Catalysed by cystathionine gamma-synthase: metB.
O-Succinyl-L-homoserine => 2-Oxobutanoate. O-Succinyl-L-homoserine + H2O <=> 2-Oxobutanoate + Succinate + Ammonia (R00999, EC 2.5.1.48). Catalysed by cystathionine gamma-synthase: metB.
2-Oxobutanoate <=> (S)-2-Aminobutanoate. (S)-2-Aminobutanoate + 2-Oxoglutarate <=> 2-Oxobutanoate + L-Glutamate (R10991, EC 2.6.1.42). Catalysed by branched-chain amino acid aminotransferase: ilvE (SAMEA2665130_0090).
(S)-2-Aminobutanoate => gamma-L-Glutamyl-L-2-aminobutyrate. ATP + L-Glutamate + (S)-2-Aminobutanoate <=> ADP + Orthophosphate + gamma-L-Glutamyl-L-2-aminobutyrate (R10993, EC 6.3.2.2). Catalysed by glutamate---cysteine ligase: gshA (SAMEA2665130_2321).
O-Succinyl-L-homoserine => L-Homocysteine. O-Succinyl-L-homoserine + Hydrogen sulfide <=> L-Homocysteine + Succinate (R01288, EC 2.5.1.48). Catalysed by cystathionine gamma-synthase: metB.
L-Cysteine <=> Pyruvate. L-Cysteine + H2O <=> Hydrogen sulfide + Pyruvate + Ammonia (R00782, EC 4.4.1.13, 4.4.1.28). Catalysed by cysteine-S-conjugate beta-lyase: patB; L-cysteine desulfidase: cysM.
3-Sulfino-L-alanine => 3-Sulfinylpyruvate. 3-Sulfino-L-alanine + 2-Oxoglutarate <=> 3-Sulfinylpyruvate + L-Glutamate (R02619, EC 2.6.1.1). Catalysed by aspartate aminotransferase: aspC_1 (SAMEA2665130_1248).
L-Cysteine <=> Mercaptopyruvate. L-Cysteine + 2-Oxoglutarate <=> Mercaptopyruvate + Glutamate (R00896, EC 2.6.1.1). Catalysed by aspartate aminotransferase: aspC_1.
L-Cysteate <=> 3-Sulfopyruvate. L-Cysteate + 2-Oxoglutarate <=> 3-Sulfopyruvate + L-Glutamate (R02433, EC 2.6.1.1). Catalysed by aspartate aminotransferase: aspC_1.
L-Cystine => Thiocysteine. L-Cystine + H2O <=> Pyruvate + Ammonia + Thiocysteine (R02408, EC 4.4.1.13). Catalysed by cysteine-S-conjugate beta-lyase: patB.
L-Serine => Dehydroalanine. L-Serine <=> Dehydroalanine + H2O (R00590, EC 4.3.1.17). Catalysed by L-serine dehydratase: sdaA (SAMEA2665130_1888).
O-Phospho-L-serine <=> 3-Phosphonooxypyruvate. O-Phospho-L-serine + 2-Oxoglutarate <=> 3-Phosphonooxypyruvate + L-Glutamate (R04173, EC 2.6.1.52). Catalysed by phosphoserine aminotransferase: serC (SAMEA2665130_1988).
3-Phosphonooxypyruvate <=> 3-Phospho-D-glycerate. 3-Phospho-D-glycerate + NAD+ <=> 3-Phosphonooxypyruvate + NADH + H+ (R01513, EC 1.1.1.95). Catalysed by D-3-phosphoglycerate dehydrogenase / 2-oxoglutarate reductase: serA (SAMEA2665130_2388).
O-Phospho-L-serine => L-Cysteine. O-Phospho-L-serine + Hydrogen sulfide <=> L-Cysteine + Orthophosphate (R07274, EC 2.5.1.47). Catalysed by cysteine synthase: cysK, cysM.
L-Methionine S-oxide => L-Methionine. L-Methionine + Thioredoxin disulfide + H2O <=> L-Methionine S-oxide + Thioredoxin (R02025, EC 1.8.4.14). Catalysed by L-methionine (R)-S-oxide reductase: msrC (SAMEA2665130_1954).
(2R)-3-Sulfolactate <=> 3-Sulfopyruvate. (2R)-3-Sulfolactate + NAD+ <=> 3-Sulfopyruvate + NADH + H+ (R07136, EC 1.1.1.37). Catalysed by malate dehydrogenase: mdh (SAMEA2665130_2688).

Modules complete in this genome:
Cysteine biosynthesis, serine => cysteine (M00021)
Methionine biosynthesis, aspartate => homoserine => methionine (M00017)
